One subsystem of Minicystis-rosea (paromita98/RECONSTRUCTION-OF-GENOME-SCALE-METABOLIC-MODEL), a genome-scale metabolic model of Minicystis rosea: 59 reactions and 8 genes.

1. Succinyl-CoA:acetyl-CoA C-acyltransferase, EC 2.3.1.16
   CoA + 3-Oxoadipyl-CoA => Acetyl-CoA + Succinyl-CoA  (cytosol)
   Genes: NZ_CP016211_1_11582027_11580759 or NZ_CP016211_1_11746263_11747450
   KEGG R00829; MetaNetX MNXR94967

2. acetyl-CoA:propanoyl-CoA 2-C-acetyltransferase, EC 2.3.1.16
   Acetyl-CoA + Propionyl-CoA <=> CoA + 2-Methylacetoacetyl-CoA  (cytosol)
   Genes: NZ_CP016211_1_11582027_11580759 or NZ_CP016211_1_11746263_11747450
   KEGG R00927; MetaNetX MNXR95195

3. butanoyl-CoA:acetyl-CoA C-butanoyltransferase, EC 2.3.1.16, 2.3.1.9
   Acetyl-CoA + Butyryl-CoA <=> CoA + 3-Oxohexanoyl-CoA  (cytosol)
   Genes: NZ_CP016211_1_11582027_11580759 or NZ_CP016211_1_11746263_11747450
   KEGG R01177; MetaNetX MNXR95196

4. (S)-Hydroxyhexanoyl-CoA:NAD+ oxidoreductase, EC 1.1.1.35
   NAD + (S)-Hydroxyhexanoyl-CoA <=> H+ + NADH + 3-Oxohexanoyl-CoA  (cytosol)
   Genes: NZ_CP016211_1_11580693_11578555 or NZ_CP016211_1_3588381_3586222
   KEGG R04748; MetaNetX MNXR100543

5. Octanoyl-CoA:acetyl-CoA C-acyltransferase, EC 2.3.1.16
   Acetyl-CoA + Octanoyl-CoA <=> CoA + 3-Oxodecanoyl-CoA  (cytosol)
   Genes: NZ_CP016211_1_11582027_11580759 or NZ_CP016211_1_11746263_11747450
   KEGG R03778; MetaNetX MNXR95198

6. (S)-Hydroxydecanoyl-CoA:NAD+ oxidoreductase, EC 1.1.1.35
   NAD + (S)-Hydroxydecanoyl-CoA <=> H+ + NADH + 3-Oxodecanoyl-CoA  (cytosol)
   Genes: NZ_CP016211_1_11580693_11578555 or NZ_CP016211_1_3588381_3586222
   KEGG R04743; MetaNetX MNXR100545

7. myristoyl-CoA:acetylCoA C-myristoyltransferase, EC 2.3.1.16
   Acetyl-CoA + Myristoyl-CoA <=> CoA + 3-Oxopalmitoyl-CoA  (cytosol)
   Genes: NZ_CP016211_1_11582027_11580759 or NZ_CP016211_1_11746263_11747450
   KEGG R03991; MetaNetX MNXR95203

8. (S)-3-Hydroxyhexadecanoyl-CoA:NAD+ oxidoreductase, EC 1.1.1.35
   NAD + (S)-3-Hydroxyhexadecanoyl-CoA <=> H+ + NADH + 3-Oxopalmitoyl-CoA  (cytosol)
   Genes: NZ_CP016211_1_11580693_11578555 or NZ_CP016211_1_3588381_3586222
   KEGG R04737; MetaNetX MNXR100548

9. Decanoyl-CoA:acetyl-CoA C-acyltransferase, EC 2.3.1.16
   Acetyl-CoA + Decanoyl-CoA <=> CoA + 3-Oxododecanoyl-CoA  (cytosol)
   Genes: NZ_CP016211_1_11582027_11580759 or NZ_CP016211_1_11746263_11747450
   KEGG R04742; MetaNetX MNXR95200

10. (S)-3-Hydroxydodecanoyl-CoA:NAD+ oxidoreductase, EC 1.1.1.35
   NAD + (S)-3-Hydroxydodecanoyl-CoA <=> H+ + NADH + 3-Oxododecanoyl-CoA  (cytosol)
   Genes: NZ_CP016211_1_11580693_11578555 or NZ_CP016211_1_3588381_3586222
   KEGG R04741; MetaNetX MNXR100546

11. Hexanoyl-CoA:acetyl-CoA C-acyltransferase, EC 2.3.1.16
   Acetyl-CoA + Hexanoyl-CoA <=> CoA + 3-Oxooctanoyl-CoA  (cytosol)
   Genes: NZ_CP016211_1_11582027_11580759 or NZ_CP016211_1_11746263_11747450
   KEGG R04747; MetaNetX MNXR109092

12. (S)-Hydroxyoctanoyl-CoA:NAD+ oxidoreductase, EC 1.1.1.35
   NAD + (S)-Hydroxyoctanoyl-CoA <=> H+ + NADH + 3-Oxooctanoyl-CoA  (cytosol)
   Genes: NZ_CP016211_1_11580693_11578555 or NZ_CP016211_1_3588381_3586222
   KEGG R04745; MetaNetX MNXR100544

13. rxn03796, EC 2.3.1.16
   CoA + Benzoyl acetyl-CoA <=> H+ + Acetyl-CoA + Benzoyl-CoA  (cytosol)
   Genes: NZ_CP016211_1_11582027_11580759 or NZ_CP016211_1_11746263_11747450
   KEGG R05506; MetaNetX MNXR109642

14. Acyl-CoA:acetyl-CoA C-acyltransferase, EC 2.3.1.16
   Acetyl-CoA + Acyl-CoA <=> CoA + 3-Oxoacyl-CoA  (cytosol)
   Genes: NZ_CP016211_1_11582027_11580759 or NZ_CP016211_1_11746263_11747450
   KEGG R00391; MetaNetX MNXR100928

15. (3S)-3-Hydroxyacyl-CoA:NAD+ oxidoreductase, EC 1.1.1.35
   NAD + (S)-3-Hydroxyacyl-CoA <=> H+ + NADH + 3-Oxoacyl-CoA  (cytosol)
   Genes: NZ_CP016211_1_11580693_11578555 or NZ_CP016211_1_3588381_3586222
   KEGG R01778; MetaNetX MNXR100551

16. Lauroyl-CoA:acetyl-CoA C-acyltransferase, EC 2.3.1.16
   Acetyl-CoA + Lauroyl-CoA <=> CoA + 3-Oxotetradecanoyl-CoA  (cytosol)
   Genes: NZ_CP016211_1_11582027_11580759 or NZ_CP016211_1_11746263_11747450
   KEGG R03858; MetaNetX MNXR95201

17. (S)-3-Hydroxytetradecanoyl-CoA:NAD+ oxidoreductase, EC 1.1.1.35
   H+ + NADH + 3-Oxotetradecanoyl-CoA => NAD + (S)-3-Hydroxytetradecanoyl-CoA  (cytosol)
   Genes: NZ_CP016211_1_11580693_11578555 or NZ_CP016211_1_3588381_3586222
   KEGG R04739; MetaNetX MNXR100547

18. (S)-3-Hydroxytetradecanoyl-CoA hydro-lyase, EC 4.2.1.74
   (S)-3-Hydroxytetradecanoyl-CoA <=> H2O + (2E)-Tetradecenoyl-CoA  (cytosol)
   Genes: NZ_CP016211_1_11580693_11578555 or NZ_CP016211_1_3588339_3586228
   KEGG R04740; MetaNetX MNXR97891

19. Tetradecanoyl-CoA:(acceptor) 2,3-oxidoreductase, EC 1.3.8.8
   H+ + FAD + Myristoyl-CoA <=> FADH2 + (2E)-Tetradecenoyl-CoA  (cytosol)
   Genes: NZ_CP016211_1_11439635_11440999 or NZ_CP016211_1_2765783_2763960
   KEGG R03990; MetaNetX MNXR95300

20. rxn07681, EC 2.3.1.16
   Acetyl-CoA + OPC6-CoA <=> CoA + 3-Oxo-OPC8-CoA  (cytosol)
   Genes: NZ_CP016211_1_11582027_11580759 or NZ_CP016211_1_11746263_11747450
   KEGG R07891; MetaNetX MNXR111474

21. rxn07680, EC 1.1.1.35
   NAD + 3-Hydroxy-OPC8-CoA <=> H+ + NADH + 3-Oxo-OPC8-CoA  (cytosol)
   Genes: NZ_CP016211_1_11580693_11578555 or NZ_CP016211_1_3588381_3586222
   KEGG R07890; MetaNetX MNXR111473

22. rxn07685, EC 2.3.1.16
   Acetyl-CoA + OPC4-CoA <=> CoA + 3-Oxo-OPC6-CoA  (cytosol)
   Genes: NZ_CP016211_1_11582027_11580759 or NZ_CP016211_1_11746263_11747450
   KEGG R07895; MetaNetX MNXR111478

23. rxn07684, EC 1.1.1.35
   NAD + 3-Hydroxy-OPC6-CoA <=> H+ + NADH + 3-Oxo-OPC6-CoA  (cytosol)
   Genes: NZ_CP016211_1_11580693_11578555 or NZ_CP016211_1_3588381_3586222
   KEGG R07894; MetaNetX MNXR111477

24. rxn07689, EC 2.3.1.16
   Acetyl-CoA + (+)-7-Isojasmonic acid CoA <=> CoA + 3-Oxo-OPC4-CoA  (cytosol)
   Genes: NZ_CP016211_1_11582027_11580759 or NZ_CP016211_1_11746263_11747450
   KEGG R07899; MetaNetX MNXR111482

25. rxn07688, EC 1.1.1.35
   NAD + 3-Hydroxy-OPC4-CoA <=> H+ + NADH + 3-Oxo-OPC4-CoA  (cytosol)
   Genes: NZ_CP016211_1_11580693_11578555 or NZ_CP016211_1_3588381_3586222
   KEGG R07898; MetaNetX MNXR111481

26. rxn07727, EC 2.3.1.16
   Acetyl-CoA + (4Z,7Z,10Z,13Z,16Z,19Z)-Docosahexaenoyl-CoA <=> CoA + (6Z,9Z,12Z,15Z,18Z,21Z)-3-Oxotetracosahexa-6,9,12,15,18,21-enoyl-CoA  (cytosol)
   Genes: NZ_CP016211_1_11582027_11580759 or NZ_CP016211_1_11746263_11747450
   KEGG R07937; MetaNetX MNXR111520

27. rxn07726, EC 1.1.1.35, 1.1.1.211
   NAD + (6Z,9Z,12Z,15Z,18Z,21Z)-3-Hydroxytetracosahexa-6,9,12,15,18,21- enoyl-CoA <=> H+ + NADH + (6Z,9Z,12Z,15Z,18Z,21Z)-3-Oxotetracosahexa-6,9,12,15,18,21-enoyl-CoA  (cytosol)
   Genes: NZ_CP016211_1_11580693_11578555 or NZ_CP016211_1_3588381_3586270
   KEGG R07936; MetaNetX MNXR111519

28. rxn07743, EC 2.3.1.16
   Acetyl-CoA + (4Z,7Z,10Z,13Z,16Z)-Docosapentaenoyl-CoA <=> CoA + (6Z,9Z,12Z,15Z,18Z)-3-Oxotetracosapenta-6,9,12,15,18-enoyl-CoA  (cytosol)
   Genes: NZ_CP016211_1_11582027_11580759 or NZ_CP016211_1_11746263_11747450
   KEGG R07953; MetaNetX MNXR111536

29. rxn07742, EC 1.1.1.35, 1.1.1.211
   NAD + (6Z,9Z,12Z,15Z,18Z)-3-Hydroxytetracosapenta-6,9,12,15,18-enoyl-CoA <=> H+ + NADH + (6Z,9Z,12Z,15Z,18Z)-3-Oxotetracosapenta-6,9,12,15,18-enoyl-CoA  (cytosol)
   Genes: NZ_CP016211_1_11580693_11578555 or NZ_CP016211_1_3588381_3586270
   KEGG R07952; MetaNetX MNXR111535

30. 7-methyl-3-oxo-6-octenoyl-CoA:acetyl-CoA C-acyltransferase, EC 2.3.1.16
   CoA + 7-Methyl-3-oxo-6-octenoyl-CoA <=> Acetyl-CoA + 5-Methylhex-4-enoyl-CoA  (cytosol)
   Genes: NZ_CP016211_1_11582027_11580759 or NZ_CP016211_1_11746263_11747450
   KEGG R08091; MetaNetX MNXR111670

31. 3-methylcrotonyl-CoA:acetyl-CoA C-acyltransferase, EC 2.3.1.16
   CoA + 5-Methyl-3-oxo-4-hexenoyl-CoA <=> H+ + Acetyl-CoA + Dimethylacryloyl-CoA  (cytosol)
   Genes: NZ_CP016211_1_11582027_11580759 or NZ_CP016211_1_11746263_11747450
   KEGG R08095; MetaNetX MNXR111674

32. 3-Hydroxyisopentyl-CoA hydro-lyase, EC 4.2.1.17
   3-Hydroxyisovaleryl-CoA <=> H+ + H2O + Dimethylacryloyl-CoA  (cytosol)
   Genes: NZ_CP016211_1_11580693_11578555 or NZ_CP016211_1_3588339_3586228
   KEGG R04137; MetaNetX MNXR97882

33. 3-Hydroxypropionyl-CoA hydro-lyase, EC 4.2.1.17
   3-Hydroxypropanoyl-CoA <=> H2O + Acrylyl-CoA  (cytosol)
   Genes: NZ_CP016211_1_11580693_11578555 or NZ_CP016211_1_3588339_3586228
   KEGG R03045; MetaNetX MNXR100691

34. Octanoyl-CoA:oxygen 2-oxidoreductase, EC 1.3.8.8
   H+ + FAD + Octanoyl-CoA <=> FADH2 + (2E)-Octenoyl-CoA  (cytosol)
   Genes: NZ_CP016211_1_11439635_11440999 or NZ_CP016211_1_2765783_2763960
   KEGG R03777; MetaNetX MNXR95304

35. (S)-Hydroxyoctanoyl-CoA hydro-lyase, EC 4.2.1.74
   (S)-Hydroxyoctanoyl-CoA <=> H2O + (2E)-Octenoyl-CoA  (cytosol)
   Genes: NZ_CP016211_1_11580693_11578555 or NZ_CP016211_1_3588339_3586228
   KEGG R04746; MetaNetX MNXR97888

36. Lauroyl-CoA:(acceptor) 2,3-oxidoreductase, EC 1.3.8.8
   H+ + FAD + Lauroyl-CoA <=> FADH2 + (2E)-Dodecenoyl-CoA  (cytosol)
   Genes: NZ_CP016211_1_11439635_11440999 or NZ_CP016211_1_2765783_2763960
   KEGG R03857; MetaNetX MNXR95299

37. (S)-3-Hydroxydodecanoyl-CoA hydro-lyase, EC 4.2.1.74
   (S)-3-Hydroxydodecanoyl-CoA <=> H2O + (2E)-Dodecenoyl-CoA  (cytosol)
   Genes: NZ_CP016211_1_11580693_11578555 or NZ_CP016211_1_3588339_3586228
   KEGG R04170; MetaNetX MNXR97890

38. (2S,3S)-3-Hydroxy-2-methylbutanoyl-CoA hydro-liase, EC 4.2.1.17
   2-methyl-3-hydroxy-butyryl-CoA <=> H2O + Tiglyl-CoA  (cytosol)
   Genes: NZ_CP016211_1_11580693_11578555 or NZ_CP016211_1_3588339_3586228
   KEGG R04204; MetaNetX MNXR97894

39. Enoyl-CoA-hydratase-1, EC 4.2.1.17
   H+ + H2O + Tiglyl-CoA <=> 3-Hydroxy-2-methyl-butyryl-CoA  (cytosol)
   Genes: NZ_CP016211_1_11580693_11578555 or NZ_CP016211_1_3588339_3586228

40. (S)-3-Hydroxyisobutyryl-CoA hydro-lyase, EC 4.2.1.17
   H2O + Methacrylyl-CoA <=> (S)-3-Hydroxyisobutyryl-CoA  (cytosol)
   Genes: NZ_CP016211_1_11580693_11578555 or NZ_CP016211_1_3588339_3586228
   MetaNetX MNXR97885

41. (S)-3-Hydroxyhexadecanoyl-CoA hydro-lyase, EC 4.2.1.74
   (S)-3-Hydroxyhexadecanoyl-CoA <=> H2O + (2E)-Hexadecenoyl-CoA  (cytosol)
   Genes: NZ_CP016211_1_11580693_11578555 or NZ_CP016211_1_3588339_3586228
   KEGG R04738; MetaNetX MNXR97892

42. (S)-Hydroxydecanoyl-CoA hydro-lyase, EC 4.2.1.74
   (S)-Hydroxydecanoyl-CoA <=> H2O + (2E)-Decenoyl-CoA  (cytosol)
   Genes: NZ_CP016211_1_11580693_11578555 or NZ_CP016211_1_3588339_3586228
   KEGG R04744; MetaNetX MNXR97889

43. Decanoyl-CoA:(acceptor) 2,3-oxidoreductase, EC 1.3.8.8
   H+ + FAD + Decanoyl-CoA <=> FADH2 + (2E)-Decenoyl-CoA  (cytosol)
   Genes: NZ_CP016211_1_11439635_11440999 or NZ_CP016211_1_2765783_2763960
   KEGG R04754; MetaNetX MNXR109095

44. (S)-Hydroxyhexanoyl-CoA hydro-lyase, EC 4.2.1.74
   (S)-Hydroxyhexanoyl-CoA <=> H2O + (2E)-Hexenoyl-CoA  (cytosol)
   Genes: NZ_CP016211_1_11580693_11578555 or NZ_CP016211_1_3588339_3586228
   KEGG R04749; MetaNetX MNXR97886

45. Hexanoyl-CoA:(acceptor) 2,3-oxidoreductase, EC 1.3.8.8
   H+ + FAD + Hexanoyl-CoA <=> FADH2 + (2E)-Hexenoyl-CoA  (cytosol)
   Genes: NZ_CP016211_1_11439635_11440999 or NZ_CP016211_1_2765783_2763960
   KEGG R04751; MetaNetX MNXR109093

46. acetyl-CoA C-acyltransferase, putative / 3-ketoacyl-CoA thiolase, putative, EC 2.3.1.16
   CoA + 3alpha,7alpha-Dihydroxy-5beta-24-oxocholestanoyl-CoA => Propionyl-CoA + Chenodeoxyglycocholoyl-CoA  (cytosol)
   Genes: NZ_CP016211_1_11582027_11580759 or NZ_CP016211_1_11746263_11747450

47. cis-2-Methyl-5-isopropylhexa-2,5-dienoyl-CoA hydro-lyase, EC 4.2.1.17
   H2O + cis-2-Methyl-5-isopropylhexa-2,5-dienoyl-CoA <=> 3-Hydroxy-2,6-dimethyl-5-methylene-heptanoyl-CoA  (cytosol)
   Genes: NZ_CP016211_1_11580693_11578555 or NZ_CP016211_1_3588339_3586228
   KEGG R06411; MetaNetX MNXR110228

48. trans-2-Methyl-5-isopropylhexa-2,5-dienoyl-CoA hydro-lyase, EC 4.2.1.17
   H2O + trans-2-Methyl-5-isopropylhexa-2,5-dienoyl-CoA <=> 3-Hydroxy-2,6-dimethyl-5-methylene-heptanoyl-CoA  (cytosol)
   Genes: NZ_CP016211_1_11580693_11578555 or NZ_CP016211_1_3588339_3586228
   KEGG R06412; MetaNetX MNXR110229

49. (3S)-3-hydroxyacyl-CoA hydro-lyase, EC 4.2.1.17
   H2O + 5-Carboxy-2-pentenoyl-CoA <=> H+ + (3S)-3-Hydroxyadipyl-CoA  (cytosol)
   Genes: NZ_CP016211_1_11580693_11578555 or NZ_CP016211_1_3588339_3586228
   MetaNetX MNXR110666

50. (3S)-3-Hydroxyacyl-CoA hydro-lyase, EC 4.2.1.74
   (S)-3-Hydroxyacyl-CoA <=> H2O + trans-2-Enoyl-CoA  (cytosol)
   Genes: NZ_CP016211_1_11580693_11578555 or NZ_CP016211_1_3588339_3586228
   KEGG R02685; MetaNetX MNXR107667

51. (3R)-3-Hydroxyacyl-CoA hydro-lyase, EC 4.2.1.17
   (R)-3-Hydroxyacyl-CoA <=> H2O + cis-2,3-Dehydroacyl-CoA  (cytosol)
   Genes: NZ_CP016211_1_11580693_11578555 or NZ_CP016211_1_3588339_3586228
   KEGG R03224; MetaNetX MNXR108030

52. rxn07679, EC 4.2.1.74
   3-Hydroxy-OPC8-CoA <=> H2O + trans-2-Enoyl-OPC8-CoA  (cytosol)
   Genes: NZ_CP016211_1_11580693_11578555 or NZ_CP016211_1_3588339_3586228
   KEGG R07889; MetaNetX MNXR111472

53. rxn07683, EC 4.2.1.74
   3-Hydroxy-OPC6-CoA <=> H2O + trans-2-Enoyl-OPC6-CoA  (cytosol)
   Genes: NZ_CP016211_1_11580693_11578555 or NZ_CP016211_1_3588339_3586228
   KEGG R07893; MetaNetX MNXR111476

54. rxn07687, EC 4.2.1.74
   3-Hydroxy-OPC4-CoA <=> H2O + trans-2-Enoyl-OPC4-CoA  (cytosol)
   Genes: NZ_CP016211_1_11580693_11578555 or NZ_CP016211_1_3588339_3586228
   KEGG R07897; MetaNetX MNXR111480

55. 3-hydroxy-5-methylhex-4-enoyl-CoA hydro-lyase, EC 4.2.1.17
   H2O + (2E)-5-Methylhexa-2,4-dienoyl-CoA <=> 3-Hydroxy-5-methylhex-4-enoyl-CoA  (cytosol)
   Genes: NZ_CP016211_1_11580693_11578555 or NZ_CP016211_1_3588339_3586228
   KEGG R08093; MetaNetX MNXR111672

56. 3-hydroxyacyl-CoA dehydratase (3-hydroxyoctadecanoyl-CoA), EC 4.2.1.17
   (S)-3-Hydroxyoctadecanoyl-CoA <=> H2O + (2E)-Octadecenoyl-CoA  (cytosol)
   Genes: NZ_CP016211_1_11580693_11578555 or NZ_CP016211_1_3588339_3586228

57. 3-ketoacyl-CoA thiolase, EC 2.3.1.16
   CoA + 3-Oxostearoyl-CoA => H+ + Acetyl-CoA + Palmitoyl-CoA  (cytosol)
   Genes: NZ_CP016211_1_11582027_11580759 or NZ_CP016211_1_11746263_11747450

58. Palmitoyl-CoA:oxygen 2-oxidoreductase, EC 1.3.8.8
   H+ + FAD + Palmitoyl-CoA => FADH2 + (2E)-Hexadecenoyl-CoA  (cytosol)
   Genes: NZ_CP016211_1_11439635_11440999 or NZ_CP016211_1_2765783_2763960
   KEGG R01279; MetaNetX MNXR95301

59. Enoyl-CoA hydratase, EC 4.2.1.17
   H+ + H2O + Methacrylyl-CoA <=> 3-Hydroxyisobutyryl-CoA  (cytosol)
   Genes: NZ_CP016211_1_11580693_11578555 or NZ_CP016211_1_3588339_3586228

Genes: NZ_CP016211_1_11582027_11580759, NZ_CP016211_1_11746263_11747450, NZ_CP016211_1_11439635_11440999, NZ_CP016211_1_2765783_2763960, NZ_CP016211_1_11580693_11578555, NZ_CP016211_1_3588339_3586228, NZ_CP016211_1_3588381_3586222, NZ_CP016211_1_3588381_3586270

Subsystem: (8E,10E)-dodeca-8,10-dienol biosynthesis